Tetrahydrofolate biosynthesis in Pseudoxanthomonas wuyuanensis

Class: Cofactor biosynthesis. Proteins placed by automatic annotation (unreviewed entries).

Sub-pathway: 2-amino-4-hydroxy-6-hydroxymethyl-7,8-dihydropteridine diphosphate from 7,8-dihydroneopterin triphosphate
Step 3 of 4: dihydroneopterin aldolase (EC 4.1.2.25); 7,8-dihydroneopterin epimerase (EC 5.1.99.8). Genes: SAMN06296416_107141 (A0A286D9Z4)
  7,8-dihydroneopterin = 6-hydroxymethyl-7,8-dihydropterin + glycolaldehyde [RHEA:10540]
  7,8-dihydroneopterin = 7,8-dihydromonapterin [RHEA:45328]

Sub-pathway: 7,8-dihydrofolate from 2-amino-4-hydroxy-6-hydroxymethyl-7,8-dihydropteridine diphosphate and 4-aminobenzoate
Step 1 of 2: dihydropteroate synthase (EC 2.5.1.15). Genes: SAMN06296416_11196 (A0A286DE49)
  (7,8-dihydropterin-6-yl)methyl diphosphate + 4-aminobenzoate = 7,8-dihydropteroate + diphosphate [RHEA:19949]
Step 2 of 2: tetrahydrofolate synthase (EC 6.3.2.17); dihydrofolate synthase (EC 6.3.2.12). Genes: SAMN06296416_104162 (A0A286D7E7)
  (6S)-5,6,7,8-tetrahydrofolyl-(gamma-L-Glu)(n) + L-glutamate + ATP = (6S)-5,6,7,8-tetrahydrofolyl-(gamma-L-Glu)(n+1) + ADP + phosphate + H(+) [RHEA:10580]
  7,8-dihydropteroate + L-glutamate + ATP = 7,8-dihydrofolate + ADP + phosphate + H(+) [RHEA:23584]
  10-formyltetrahydrofolyl-(gamma-L-Glu)(n) + L-glutamate + ATP = 10-formyltetrahydrofolyl-(gamma-L-Glu)(n+1) + ADP + phosphate + H(+) [RHEA:51904]
  (6R)-5,10-methylenetetrahydrofolyl-(gamma-L-Glu)(n) + L-glutamate + ATP = (6R)-5,10-methylenetetrahydrofolyl-(gamma-L-Glu)(n+1) + ADP + phosphate + H(+) [RHEA:51912]

Sub-pathway: 5,6,7,8-tetrahydrofolate from 7,8-dihydrofolate
Step 1 of 1: dihydrofolate reductase (EC 1.5.1.3). Genes: SAMN06296416_104306 (A0A286D7U2)
  (6S)-5,6,7,8-tetrahydrofolate + NADP(+) = 7,8-dihydrofolate + NADPH + H(+) [RHEA:15009]

Not placed at a step:
Other members. Genes: SAMN06296416_106196 (A0A286D992), SAMN06296416_107143 (A0A286DA04)
